Organism: Acinetobacter gyllenbergii CIP 110306 = MTCC 11365. Proteins placed by automatic annotation (unreviewed entries).

Sub-pathway: sulfite from sulfate
Step 1 of 3: sulfate adenylyltransferase (EC 2.7.7.4). Genes: cysD (F957_02332, A0A829HFQ5), cysN (F957_02331, A0A829HG75)
  sulfate + ATP + H(+) = adenosine 5'-phosphosulfate + diphosphate [RHEA:18133]

Pathway: hydrogen sulfide biosynthesis (sulfur metabolism) in Acinetobacter gyllenbergii CIP 110306 = MTCC 11365.
